Murein Biosynthesis in Pragia fontium 24613
Subsystem of EMBL GEMs Pragia fontium 24613, a genome-scale metabolic model of Pragia fontium 24613. It holds 12 reactions and 9 genes.
The model file names no subsystems; reactions are grouped by the subsystem or pathway that their identifiers have in BiGG, VMH, KEGG or MetaCyc, so a group may be only a fragment of its pathway.

1. Murein D,D-carboxypeptidase (murein5p3p) (periplasm), EC 3.4.16.4
   H2O + Two linked disacharide pentapeptide and tripeptide murein units (uncrosslinked, middle of chain) => D-Alanine + Two linked disacharide tetrapeptide and tripeptide murein units (uncrosslinked, middle of chain)  (periplasm)
   Genes: WP_047779809.1 or WP_047780598.1

2. Murein L,D-carboxypeptidase (murein4p3p) (periplasm), EC 3.4.17.13
   H2O + Two linked disacharide tetrapeptide and tripeptide murein units (uncrosslinked, middle of chain) => D-Alanine + Two linked disacharide tripeptide murein units (uncrosslinked, middle of chain)  (periplasm)

3. Murein polymerizing transglycosylase
   2 Undecaprenyl-diphospho-N-acetylmuramoyl-(N-acetylglucosamine)-L-ala-D-glu-meso-2,6-diaminopimeloyl-D-ala-D-ala [cytosol] => 2 H+ [cytosol] + 2 Undecaprenyl diphosphate [cytosol] + Two linked disacharide pentapeptide murein units (uncrosslinked, middle of chain) [periplasm]
   Genes: WP_047779646.1 or WP_047781671.1 or WP_047781710.1 or (WP_047779646.1 and WP_047781183.1) or (WP_047781183.1 and WP_047781671.1) or (WP_047781183.1 and WP_047781710.1)

4. Murein crosslinking transpeptidase 1A:(A2pm->D-ala) (periplasm)
   Two linked disacharide pentapeptide murein units (uncrosslinked, middle of chain) => D-Alanine + Two disacharide linked murein units, pentapeptide crosslinked tetrapeptide (A2pm->D-ala) (middle of chain)  (periplasm)
   Genes: WP_047779646.1 or WP_047780161.1 or WP_047780601.1 or WP_047781671.1

5. Murein D,D-carboxypeptidase (murein5px4p) (periplasm), EC 3.4.16.4
   H2O + Two disacharide linked murein units, pentapeptide crosslinked tetrapeptide (A2pm->D-ala) (middle of chain) => D-Alanine + Two disacharide linked murein units, tetrapeptide corsslinked tetrapeptide (A2pm->D-ala) (middle of chain)  (periplasm)
   Genes: WP_047779809.1 or WP_047780598.1

6. Murein L,D-carboxypeptidase (murein5px4p) (periplasm), EC 3.4.17.13
   H2O + Two disacharide linked murein units, pentapeptide crosslinked tetrapeptide (A2pm->D-ala) (middle of chain) => D-Alanyl-D-alanine + Two disacharide linked murein units, tripeptide crosslinked tetrapeptide (A2pm->D-ala) (middle of chain)  (periplasm)

7. Murein crosslinking transpeptidase 1B:(A2pm->A2pm) (periplasm)
   Two linked disacharide pentapeptide murein units (uncrosslinked, middle of chain) => D-Alanyl-D-alanine + Two disacharide linked murein units, pentapeptide corsslinked tripeptide (A2pm->A2pm) (middle of chain)  (periplasm)
   Genes: WP_047779646.1 or WP_047781671.1

8. Murein D,D-carboxypeptidase (murein5p5p) (periplasm), EC 3.4.16.4
   H2O + Two linked disacharide pentapeptide murein units (uncrosslinked, middle of chain) => D-Alanine + Two linked disacharide pentapeptide and tetrapeptide murein units (uncrosslinked, middle of chain)  (periplasm)
   Genes: WP_047779809.1 or WP_047780598.1

9. Murein D,D-carboxypeptidase (murein5p4p) (periplasm), EC 3.4.16.4
   H2O + Two linked disacharide pentapeptide and tetrapeptide murein units (uncrosslinked, middle of chain) => D-Alanine + Two linked disacharide tetrapeptide murein units (uncrosslinked, middle of chain)  (periplasm)
   Genes: WP_047779809.1 or WP_047780598.1

10. Murein polymerizing transglycosylase 2 (three linked units)
   Undecaprenyl-diphospho-N-acetylmuramoyl-(N-acetylglucosamine)-L-ala-D-glu-meso-2,6-diaminopimeloyl-D-ala-D-ala [cytosol] + Two linked disacharide pentapeptide murein units (uncrosslinked, middle of chain) [periplasm] => H+ [cytosol] + Undecaprenyl diphosphate [cytosol] + Three linked disacharide pentapeptide murein units (uncrosslinked, middle of chain) [periplasm]
   Genes: WP_047779646.1 or WP_047781671.1 or WP_047781710.1 or WP_047781972.1 or (WP_047779646.1 and WP_047781183.1) or (WP_047781183.1 and WP_047781671.1) or (WP_047781183.1 and WP_047781710.1)

11. Murein crosslinking transpeptidase 1A:(A2pm->D-ala) (periplasm)
   Three linked disacharide pentapeptide murein units (uncrosslinked, middle of chain) => 2 D-Alanine + Three disacharide linked murein units (pentapeptide crosslinked tetrapeptide (A2pm->D-ala) tetrapeptide corsslinked tetrapeptide (A2pm->D-ala)) (middle of chain)  (periplasm)
   Genes: WP_047779646.1 or WP_047780161.1 or WP_047780601.1 or WP_047781671.1

12. Murein D,D-carboxypeptidase (murein5px4px4p) (periplasm), EC 3.4.16.4
   H2O + Three disacharide linked murein units (pentapeptide crosslinked tetrapeptide (A2pm->D-ala) tetrapeptide corsslinked tetrapeptide (A2pm->D-ala)) (middle of chain) => D-Alanine + Three disacharide linked murein units (tetrapeptide crosslinked tetrapeptide (A2pm->D-ala) & tetrapeptide corsslinked tetrapeptide (A2pm->D-ala)) (middle of chain)  (periplasm)
   Genes: WP_047779809.1 or WP_047780598.1